A KEGG organism pathway
Organism: Gavia stellata (red-throated loon) (Eukaryotes > Animals > Birds > other Neoaves)
Genes are placed on KEGG's reference pathway by orthology. The organism may not use every step.
Only part of this genome's gene assignments is listed here.

## Interactions and regulation (reference wiring, genes placed by orthology)
- SPDYA activates CDK1.
- GNAI3/104256031 [GNAI] inhibits ADCY1 group (ADCY1, ADCY5, ADCY7, ADCY8, ADCY9).
- ADCY1 group is linked to PRKACB via 3',5'-Cyclic AMP.
- AURKA activates CPEB4/CPEB3/CPEB1 by phosphorylation.
- HSP90AB1/HSP90AA1 activates MOS.
- MOS activates MAP2K1 by phosphorylation.
- MAP2K1 activates MAPK1 by phosphorylation.
- MAPK1 activates RPS6KA6 group (RPS6KA6, RPS6KA3, RPS6KA2, RPS6KA1) by phosphorylation.
- RPS6KA6 group activates BUB1 by phosphorylation.
- BUB1 acts indirectly on MAD1L1/MAD2L1/MAD2L2.
- MAD1L1/MAD2L1/MAD2L2 inhibits FZR1.
- FZR1 acts indirectly on ANAPC2 group (ANAPC2, CDC27, ANAPC4, ANAPC5, CDC16, ANAPC7, CDC23, ANAPC10, ANAPC13, ANAPC16).
- PLK1 activates CDC25A by phosphorylation.
- CDC25A activates CDK1 by dephosphorylation.
- INS activates IGF1R.
- IGF1R acts indirectly on PIK3R1 group (PIK3R1, PIK3R3, PIK3R2, PIK3CD, PIK3CB, PIK3CA) and KRAS.
- PIK3R1 group is linked to AKT3/AKT1/AKT2 via Phosphatidylinositol-3,4,5-trisphosphate/1-Phosphatidyl-1D-myo-inositol 3,4-bisphosphate.
- AKT3/AKT1/AKT2 activates PDE3B by phosphorylation.
- KRAS activates BRAF/RAF1.
- IGF1/104256042 [IGF1] activates IGF1R.
- CCNB1 binds CDK1.

## Genes
- PIK3CD (104258937): LOW QUALITY PROTEIN: phosphatidylinositol 4,5-bisphosphate 3-kinase catalytic subunit delta isoform [K00922; EC 2.7.1.153]
- PIK3CB (104260572): phosphatidylinositol 4,5-bisphosphate 3-kinase catalytic subunit beta isoform isoform X1 [K00922; EC 2.7.1.153]
- PIK3CA (104261063): LOW QUALITY PROTEIN: phosphatidylinositol 4,5-bisphosphate 3-kinase catalytic subunit alpha isoform [K00922; EC 2.7.1.153]
- CDK1 (104255691): cyclin-dependent kinase 1 isoform X1 [K02087; EC 2.7.11.22, 2.7.11.23]
- BUB1 (104258777): mitotic checkpoint serine/threonine-protein kinase BUB1 [K02178; EC 2.7.11.1]
- MAD2L1 (104264939): LOW QUALITY PROTEIN: mitotic spindle assembly checkpoint protein MAD2A [K02537]
- CPEB4 (104258350): cytoplasmic polyadenylation element-binding protein [K02602]
- CPEB3 (104259535): cytoplasmic polyadenylation element-binding protein [K02602]
- CPEB1 (104263973): cytoplasmic polyadenylation element-binding protein [K02602]
- PIK3R1 (104257515): phosphatidylinositol 3-kinase regulatory subunit alpha isoform X1 [K02649]
- PIK3R3 (104259647): LOW QUALITY PROTEIN: phosphatidylinositol 3-kinase regulatory subunit gamma [K02649]
- PIK3R2 (104262659): phosphatidylinositol 3-kinase regulatory subunit beta-like [K02649]
- ANAPC2 (104250854): anaphase-promoting complex subunit 2 [K03349]
- CDC27 (104259740): LOW QUALITY PROTEIN: cell division cycle protein 27 homolog [K03350]
- ANAPC4 (104257474): anaphase-promoting complex subunit 4 [K03351]
- ANAPC5 (104261412): anaphase-promoting complex subunit 5 [K03352]
- CDC16 (104257449): cell division cycle protein 16 homolog [K03353]
- ANAPC7 (104261072): LOW QUALITY PROTEIN: anaphase-promoting complex subunit 7 [K03354]
- CDC23 (104251153): cell division cycle protein 23 homolog [K03355]
- ANAPC10 (104258612): anaphase-promoting complex subunit 10 [K03357]
- FZR1 (104253299): cell division cycle 20-like protein 1, cofactor of APC complex [K03364]
- HSP90AB1 (104261416): heat shock protein HSP 90-beta isoform X1 [K04079]
- HSP90AA1 (104262980): heat shock protein HSP 90-alpha [K04079]
- PRKACB (104252377): cAMP-dependent protein kinase catalytic subunit beta isoform X1 [K04345; EC 2.7.11.11]
- BRAF (104254888): serine/threonine-protein kinase B-raf [K04365; EC 2.7.11.1]
- RAF1 (104251683): RAF proto-oncogene serine/threonine-protein kinase-like [K04366; EC 2.7.11.1]
- MOS (104255421): proto-oncogene serine/threonine-protein kinase mos [K04367; EC 2.7.11.1]
- MAP2K1 (104257768): dual specificity mitogen-activated protein kinase kinase 1 [K04368; EC 2.7.12.2]
- MAPK1 (104265038): mitogen-activated protein kinase 1 [K04371; EC 2.7.11.24]
- RPS6KA6 (104256115): ribosomal protein S6 kinase alpha-6 [K04373; EC 2.7.11.1]
- RPS6KA3 (104256619): ribosomal protein S6 kinase alpha-3 [K04373; EC 2.7.11.1]
- RPS6KA2 (104259127): ribosomal protein S6 kinase alpha-2 [K04373; EC 2.7.11.1]
- RPS6KA1 (104261126): LOW QUALITY PROTEIN: ribosomal protein S6 kinase alpha-1 [K04373; EC 2.7.11.1]
- MAPK9 (104255912): mitogen-activated protein kinase 9 isoform X1 [K04440; EC 2.7.11.24]
- MAPK8 (104261666): mitogen-activated protein kinase 8 isoform X1 [K04440; EC 2.7.11.24]
- MAPK10 (104262317): mitogen-activated protein kinase 10 [K04440; EC 2.7.11.24]
- MAPK11 (104250287): mitogen-activated protein kinase 11 [K04441; EC 2.7.11.24]
- MAPK14 (104251557): mitogen-activated protein kinase 14 [K04441; EC 2.7.11.24]
- MAPK13 (104251718): mitogen-activated protein kinase 13 [K04441; EC 2.7.11.24]
- MAPK12 (104254581): mitogen-activated protein kinase 12 [K04441; EC 2.7.11.24]
- AKT3 (104251128): RAC-gamma serine/threonine-protein kinase [K04456; EC 2.7.11.1]
- AKT1 (104253346): RAC-alpha serine/threonine-protein kinase [K04456; EC 2.7.11.1]
- AKT2 (104263412): RAC-beta serine/threonine-protein kinase [K04456; EC 2.7.11.1]
- INS (104256001): insulin [K04526]
- 104256031: guanine nucleotide-binding protein G(i) subunit alpha-1-like [K04630]
- GNAI3 (104260094): guanine nucleotide-binding protein G(k) subunit alpha [K04630]
- IGF1R (104263004): insulin-like growth factor 1 receptor [K05087; EC 2.7.10.1]
- 104256042: insulin-like growth factor I [K05459]
- IGF1 (104258565): LOW QUALITY PROTEIN: insulin-like growth factor I [K05459]
- CCNB1 (104250765): G2/mitotic-specific cyclin-B1 [K05868]
- CCNA2 (104252321): cyclin-A2 [K06627]
- CCNA1 (104256978): cyclin-A1 [K06627]
- PLK1 (104261456): serine/threonine-protein kinase PLK1 [K06631; EC 2.7.11.21]
- CDC25A (104261162): M-phase inducer phosphatase 1 [K06645; EC 3.1.3.48]
- MAD1L1 (104261682): mitotic spindle assembly checkpoint protein MAD1 [K06679]
- KRAS (104250297): GTPase HRas [K07827]
- ADCY1 (104257710): adenylate cyclase 1 [K08041; EC 4.6.1.1]
- ADCY5 (104253444): adenylate cyclase 5 [K08045; EC 4.6.1.1]
- ADCY7 (104256338): adenylate cyclase 7 [K08047; EC 4.6.1.1]
- ADCY8 (104259822): adenylate cyclase 8 [K08048; EC 4.6.1.1]
- ADCY9 (104254777): adenylate cyclase 9 [K08049; EC 4.6.1.1]
- SPDYA (104254934): speedy [K08694]
- STK10 (104254163): LOW QUALITY PROTEIN: serine/threonine-protein kinase 10 [K08837; EC 2.7.11.1]
- AURKA (104251451): LOW QUALITY PROTEIN: aurora kinase A [K11481; EC 2.7.11.1]
- ANAPC13 (104254116): anaphase-promoting complex subunit 13 [K12456]
- PDE3B (104257650): cGMP-inhibited 3',5'-cyclic phosphodiesterase B [K13296; EC 3.1.4.17]
- MAD2L2 (104251858): mitotic spindle assembly checkpoint protein MAD2B [K13728]
- CCNB2 (104250869): G2/mitotic-specific cyclin-B2 [K21770]
- CCNB3 (104255596): G2/mitotic-specific cyclin-B3 [K21771]
- ANAPC16 (104252519): anaphase-promoting complex subunit 16 isoform X1 [K25229]

Name of this pathway: Progesterone-mediated oocyte maturation - Gavia stellata (red-throated loon)
KEGG pathway gste04914
Class: Organismal Systems > Endocrine system

Xenopus oocytes are naturally arrested at G2 of meiosis I. Exposure to either insulin/IGF-1 or the steroid hormone progesterone breaks this arrest and induces resumption of the two meiotic division cycles and maturation of the oocyte into a mature, fertilizable egg. This process is termed oocyte maturation. The transition is accompanied by an increase in maturation promoting factor (MPF or Cdc2/cyclin B) which precedes germinal vesicle breakdown (GVBD). Most reports point towards the Mos-MEK1-ERK2 pathway [where ERK is an extracellular signal-related protein kinase, MEK is a MAPK/ERK kinase and Mos is a p42(MAPK) activator] and the polo-like kinase/CDC25 pathway as responsible for the activation of MPF in meiosis, most likely triggered by a decrease in cAMP.
